Organism: Micromonas commoda
Source: MapMan bin assignment (PLAZA 5.0)

Genes assigned to this bin (1):
- MCO11G884

MapMan bin: Secondary metabolism > phenolics > flavonoid biosynthesis > polyketide/acetate pathway > 3-ketoacyl-CoA thiolase (KAT)
Identifier: 9.2.2.1.3
Parent bin: Secondary metabolism > phenolics > flavonoid biosynthesis > polyketide/acetate pathway
